# Drug metabolism - other enzymes - Pecten maximus (king scallop)
KEGG pathway pmax00983
Organism: Pecten maximus (king scallop) (Eukaryotes > Animals > other Protostomes > Mollusks)
Genes are placed on KEGG's reference pathway by orthology. The organism may not use every step.
Class: Metabolism > Xenobiotics biodegradation and metabolism

Reactions
* Capecitabine (JAN/USP/INN) => 5'-Deoxy-5-fluorocytidine. Capecitabine + H2O <=> 5'-Deoxy-5-fluorocytidine + 1-Pentanol + CO2 (R08220, EC 3.1.1.1). Catalysed by carboxylesterase 1: 117321046, 117321047, 117333356; carboxylesterase 2: 117341889.
* 5'-Deoxy-5-fluorocytidine => Doxifluridine (JP19/INN). 5'-Deoxy-5-fluorocytidine + H2O <=> 5'-Deoxy-5-fluorouridine + Ammonia (R08221, EC 3.5.4.5). Catalysed by cytidine deaminase: 117314826.
* Fluorouracil (JP19/USP/INN) => 5,6-Dihydro-5-fluorouracil. 5-FU + NADPH + H+ <=> 5,6-Dihydro-5-fluorouracil + NADP+ (R08226, EC 1.3.1.2). Catalysed by dihydropyrimidine dehydrogenase (NADP+): 117325208.
* 5,6-Dihydro-5-fluorouracil => alpha-Fluoro-beta-ureidopropionic acid. 5,6-Dihydro-5-fluorouracil + H2O <=> alpha-Fluoro-beta-ureidopropionic acid (R08227, EC 3.5.2.2). Catalysed by dihydropyrimidinase: 117336006.
* alpha-Fluoro-beta-ureidopropionic acid => alpha-Fluoro-beta-alanine. alpha-Fluoro-beta-ureidopropionic acid + H2O <=> alpha-Fluoro-beta-alanine + CO2 + Ammonia (R08228, EC 3.5.1.6). Catalysed by beta-ureidopropionase: 117332420.
* 5-Fluorouridine => 5-Fluorouridine monophosphate. 5-Fluorouridine + ATP <=> 5-Fluorouridine monophosphate + ADP (R08232, EC 2.7.1.48). Catalysed by uridine kinase: 117325110.
* 5-Fluorouridine monophosphate => 5-Fluorouridine diphosphate. ATP + 5-Fluorouridine monophosphate <=> ADP + 5-Fluorouridine diphosphate (R11891, EC 2.7.4.14). Catalysed by UMP-CMP kinase: 117325241.
* 5-Fluorouridine diphosphate => 5-Fluorodeoxyuridine diphosphate. 5-Fluorodeoxyuridine diphosphate + Thioredoxin disulfide + H2O <=> 5-Fluorouridine diphosphate + Thioredoxin (R11893, EC 1.17.4.1). Catalysed by ribonucleoside-diphosphate reductase subunit M1: 117329071; ribonucleoside-diphosphate reductase subunit M2: 117325265, 117336835.
* 5-Fluorodeoxyuridine diphosphate => 5-Fluorodeoxyuridine triphosphate. ATP + 5-Fluorodeoxyuridine diphosphate <=> ADP + 5-Fluorodeoxyuridine triphosphate (R11895, EC 2.7.4.6). Catalysed by nucleoside-diphosphate kinase: 117324114, 117342040.
* 5-Fluorodeoxyuridine triphosphate => 5-Fluorodeoxyuridine monophosphate. 5-Fluorodeoxyuridine triphosphate + H2O <=> 5-Fluorodeoxyuridine monophosphate + Diphosphate (R11896, EC 3.6.1.23). Catalysed by dUTP diphosphatase: 117315417, 117315419.
* 5-Fluorodeoxyuridine monophosphate => 5-Fluorodeoxyuridine diphosphate. ATP + 5-Fluorodeoxyuridine monophosphate <=> ADP + 5-Fluorodeoxyuridine diphosphate (R11892, EC 2.7.4.14). Catalysed by UMP-CMP kinase: 117325241.
* 5-Fluorouridine diphosphate => 5-Fluorouridine triphosphate. ATP + 5-Fluorouridine diphosphate <=> ADP + 5-Fluorouridine triphosphate (R11894, EC 2.7.4.6). Catalysed by nucleoside-diphosphate kinase: 117324114, 117342040.
* Floxuridine (USP/INN) => 5-Fluorodeoxyuridine monophosphate. 5-Fluorodeoxyuridine + ATP <=> 5-Fluorodeoxyuridine monophosphate + ADP (R08233, EC 2.7.1.21). Catalysed by thymidine kinase: 117314812.
* Fluorouracil (JP19/USP/INN) => 5-Fluorouridine monophosphate. 5-FU + 5-Phospho-alpha-D-ribose 1-diphosphate <=> 5-Fluorouridine monophosphate + Diphosphate (R08231, EC 2.4.2.10). Catalysed by uridine monophosphate synthetase: 117335945.
* Mercaptopurine (INN) => 6-Thiourate. 6-Mercaptopurine + 2 H2O + 2 Oxygen <=> 6-Thiourate + 2 Hydrogen peroxide (R08235, EC 1.17.3.2). Catalysed by xanthine dehydrogenase/oxidase: 117314925, 117317704, 117321650, 117324561, 117335971, 117336390.
* Mercaptopurine (INN) => 6-Methylmercaptopurine. 6-Mercaptopurine + S-Adenosyl-L-methionine <=> 6-Methylmercaptopurine + S-Adenosyl-L-homocysteine (R08236, EC 2.1.1.67). Catalysed by thiopurine S-methyltransferase: 117334682.
* 6-Methylmercaptopurine => 6-Methylthiopurine 5'-monophosphate ribonucleotide. 6-Methylmercaptopurine + 5-Phospho-alpha-D-ribose 1-diphosphate <=> 6-Methylthiopurine 5'-monophosphate ribonucleotide + Diphosphate (R08238, EC 2.4.2.8). Catalysed by hypoxanthine phosphoribosyltransferase: 117343750.
* Mercaptopurine (INN) => 6-Thioinosine-5'-monophosphate. 6-Mercaptopurine + 5-Phospho-alpha-D-ribose 1-diphosphate <=> 6-Thioinosine-5'-monophosphate + Diphosphate (R08237, EC 2.4.2.8). Catalysed by hypoxanthine phosphoribosyltransferase: 117343750.
* 6-Thioinosine-5'-monophosphate => 6-Methylthiopurine 5'-monophosphate ribonucleotide. 6-Thioinosine-5'-monophosphate + S-Adenosyl-L-methionine <=> 6-Methylthiopurine 5'-monophosphate ribonucleotide + S-Adenosyl-L-homocysteine (R08239, EC 2.1.1.67). Catalysed by thiopurine S-methyltransferase: 117334682.
* 6-Thioinosine-5'-monophosphate => 6-Thioxanthine 5'-monophosphate. 6-Thioinosine-5'-monophosphate + NAD+ + H2O <=> 6-Thioxanthine 5'-monophosphate + NADH + H+ (R08240, EC 1.1.1.205). Catalysed by IMP dehydrogenase: 117330892.
* 6-Thioxanthine 5'-monophosphate => 6-Thioguanosine monophosphate. 6-Thioxanthine 5'-monophosphate + ATP + L-Glutamine + H2O <=> 6-Thioguanosine monophosphate + AMP + Diphosphate + L-Glutamate (R08244, EC 6.3.5.2). Catalysed by GMP synthase (glutamine-hydrolysing): 117345190.
* 6-Thioguanosine monophosphate => 6-Methylthioguanosine monophosphate. 6-Thioguanosine monophosphate + S-Adenosyl-L-methionine <=> 6-Methylthioguanosine monophosphate + S-Adenosyl-L-homocysteine (R08246, EC 2.1.1.67). Catalysed by thiopurine S-methyltransferase: 117334682.
* 6-Mercaptopurine ribonucleoside triphosphate => 6-Thioinosine-5'-monophosphate. 6-Mercaptopurine ribonucleoside triphosphate + H2O <=> 6-Thioinosine-5'-monophosphate + Diphosphate (R08243, EC 3.6.1.66). Catalysed by XTP/dITP diphosphohydrolase: 117326281.
* Tioguanine (INN) => 6-Thioguanosine monophosphate. Thioguanine + 5-Phospho-alpha-D-ribose 1-diphosphate <=> 6-Thioguanosine monophosphate + Diphosphate (R08245, EC 2.4.2.8). Catalysed by hypoxanthine phosphoribosyltransferase: 117343750.
* N-Acetylisoniazid => Isonicotinic acid + Acetylhydrazine. N-Acetylisoniazid + H2O <=> Acetylhydrazine + Isonicotinic acid (R08249, EC 3.1.1.1). Catalysed by carboxylesterase 1: 117321046, 117321047, 117333356.
* Hepatotoxins => R-S-Glutathione. Hepatotoxins + Glutathione <=> R-S-Glutathione (R11905, EC 2.5.1.18). Catalysed by glutathione S-transferase: 117316186, 117316265, 117321578, 117321579, 117323763, 117327639, 117328697, 117331603, 117331627, 117332772, 117333569, 117334278, 117336033, 117337260, 117337899, 117342651, 117342653, 117343811; glutathione S-transferase P: 117326839.
* Isoniazid (JP19/USP/INN) => Hydrazine + Isonicotinic acid. Isoniazid + H2O <=> Isonicotinic acid + Hydrazine (R08251, EC 3.1.1.1). Catalysed by carboxylesterase 1: 117321046, 117321047, 117333356.
* Irinotecan (INN) => SN-38. Irinotecan + H2O <=> SN-38 + 1,4'-Bipiperidine-1'-carboxylic acid (R08255, EC 3.1.1.1). Catalysed by carboxylesterase 1: 117321046, 117321047, 117333356; carboxylesterase 2: 117341889.
* SN-38 => SN38 glucuronide. SN-38 + UDP-glucuronate <=> SN38 glucuronide + UDP (R08259, EC 2.4.1.17). Catalysed by glucuronosyltransferase: 117314671, 117324291.
* SN38 glucuronide => SN-38. SN38 glucuronide + H2O <=> SN-38 + D-Glucuronate (R08260, EC 3.2.1.31). Catalysed by beta-glucuronidase: 117332623.
* NPC => SN-38. NPC + H2O <=> SN-38 + 4-Amino-1-piperidinecarboxylic acid (R08258, EC 3.1.1.1). Catalysed by carboxylesterase 1: 117321046, 117321047, 117333356; carboxylesterase 2: 117341889.
* Isoniazid (JP19/USP/INN) => Isonicotinoyl radical. Isoniazid + Hydrogen peroxide <=> Isonicotinoyl radical + Diimine + 2 H2O (R11906, EC 1.11.2.2). Catalysed by myeloperoxidase: 117340028, 117342135.
